sporopollenin precursors biosynthesis

Organism: Ricinus communis
Source: CastorbeanCyc enzyme list, placed on PMN pathways by enzyme name (computationally predicted pathway/genome database)

Reaction steps:
1. lauroyl-CoA + H2O => H+ + laurate + coenzyme A (EC 3.1.2.2; RXN-9627)
   no enzyme is linked to this step in the database
2. laurate + NADPH + dioxygen + H+ => 7-hydroxylaurate + NADP+ + H2O (EC 1.14.13.206; RXN-12186)
   no enzyme is linked to this step in the database
3. coenzyme A + 7-hydroxylaurate + ATP => 7-hydroxylauroyl-CoA + diphosphate + AMP (EC 6.2.1.3; RXN-12184)
   no enzyme is linked to this step in the database
4. 7-hydroxylauroyl-CoA + 3 malonyl-CoA + 2 H+ => 2-(8-hydroxy-2-oxotridecyl)-6-oxopyran-4-olate + 3 CO2 + 4 coenzyme A (RXN-16407)
   enzyme: tetraketide alpha-pyrone synthase, encoded by 29711.T000014, 30174.T000191
5. 2-(8-hydroxy-2-oxotridecyl)-6-oxopyran-4-olate + NADPH + H+ => 2-(2,8-dihydroxytridecyl)-6-oxopyran-4-olate + NADP+ (EC 1.1.1; RXN-16406)
   enzyme: tetraketide alpha-pyrone reductase, encoded by 30115.T000044, 30115.T000045, 27524.T000013
6. 7-hydroxylauroyl-CoA + 2 NADPH + 2 H+ => dodecane-1,7-diol + coenzyme A + 2 NADP+ (EC 1.2.1.84; RXN-16408)
   no enzyme is linked to this step in the database
   follows step 3
7. stearoyl-CoA + H2O => H+ + stearate + coenzyme A (EC 3.1.2.2; RXN-9624)
   no enzyme is linked to this step in the database
8. stearate + dioxygen + a reduced [NADPH-hemoprotein reductase] => 18-hydroxystearate + an oxidized [NADPH-hemoprotein reductase] + H2O (EC 1.14.14.80; RXN-16399)
   no enzyme is linked to this step in the database
9. 18-hydroxystearate + coenzyme A + ATP => 18-hydroxystearoyl-CoA + diphosphate + AMP (EC 6.2.1.3; RXN-16401)
   no enzyme is linked to this step in the database
10. 18-hydroxystearoyl-CoA + 2 NADPH + 2 H+ => 1,18-octadecane-diol + coenzyme A + 2 NADP+ (EC 1.2.1.84; RXN-16405)
   no enzyme is linked to this step in the database
11. oleoyl-CoA + H2O => H+ + oleate + coenzyme A (EC 3.1.2.2; RXN-9666)
   no enzyme is linked to this step in the database
12. oleate + dioxygen + a reduced [NADPH-hemoprotein reductase] => 18-hydroxyoleate + an oxidized [NADPH-hemoprotein reductase] + H2O (EC 1.14.14.80; RXN-16400)
   no enzyme is linked to this step in the database
13. 18-hydroxyoleate + coenzyme A + ATP => 18-hydroxyoleoyl-CoA + diphosphate + AMP (EC 6.2.1.3; RXN-16402)
   no enzyme is linked to this step in the database
14. 18-hydroxyoleoyl-CoA + 2 NADPH + 2 H+ => (9Z)-octadec-9-ene-1,18-diol + coenzyme A + 2 NADP+ (EC 1.2.1.84; RXN-16404)
   no enzyme is linked to this step in the database
15. palmitoyl-CoA + H2O => H+ + palmitate + coenzyme A (EC 3.1.2.2; PALMITOYL-COA-HYDROLASE-RXN)
   enzyme: palmitoyl-CoA thioesterase, encoded by 27866.T000013, 28060.T000002, 28060.T000003, 29938.T000022, 30174.T000418
16. palmitate + dioxygen + a reduced [NADPH-hemoprotein reductase] => 16-hydroxypalmitate + an oxidized [NADPH-hemoprotein reductase] + H2O (EC 1.14.14.80; RXN-16398)
   no enzyme is linked to this step in the database
17. 16-hydroxypalmitate + coenzyme A + ATP => 16-hydroxypalmitoyl-CoA + diphosphate + AMP (EC 6.2.1.3; RXN-16389)
   no enzyme is linked to this step in the database
18. 16-hydroxypalmitoyl-CoA + 2 NADPH + 2 H+ => 1,16-hexadecane-diol + coenzyme A + 2 NADP+ (EC 1.2.1.84; RXN-16403)
   no enzyme is linked to this step in the database

Genes (10): 29711.T000014, 30174.T000191, 30115.T000044, 30115.T000045, 27524.T000013, 27866.T000013, 28060.T000002, 28060.T000003, 29938.T000022, 30174.T000418

Identifier: PWY-6733
Synonyms: sporopollenin monomer biosynthesis
Pathway class: Metabolic Clusters; Plant Cell Structures
Evidence in the reference record: experimental
References: PMID 21193572

Summary (from the reference record of this pathway):
Sporopollenin is a complex polymer that constitutes the outer (exine) layer of spores and pollen wall. The sporopollenin polymer confers on the exine physical strength, chemical inertness and elasticity. The chemical composition of sporopollenin remains poorly characterized due to its extreme resistance to chemical and biological degradations. However limited data indicates the presence of aliphatic polyhydroxy compounds and phenolic hydroxyl groups [PMID 14713155]. Several genes and their encoded enzymes involved in sporopollenin biosynthesis have been identified in the recent years [PMID 21193572, 19700560, 21193570, 17496121, 19218397]. The genetic and biochemical data further suggest that sporopollenin components include hydroxylated fatty acids and their derived tetraketide α-pyrones. The sporopollenin components are presumably coupled with ester and ether linkages. Nonetheless, the exact chemical nature of the sporopollenin polymer and its components still remains to be elucidated. For example, although in vitro enzyme characterization supports the presence of tetraketide α-pyrones but their occurrence in Arabidopsis has not been reported. CYP704B1, CYP703A2, ACOS5, PKSA, PKSB, TKPR1 and TKPR2 are tightly co-expressed.
